L-arginine biosynthesis in Micromonospora avicenniae

Class: Amino-acid biosynthesis. Proteins placed by automatic annotation (unreviewed entries).

Sub-pathway: N(2)-acetyl-L-ornithine from L-glutamate
Step 1 of 4: amino-acid N-acetyltransferase (EC 2.3.1.1); glutamate N-acetyltransferase (EC 2.3.1.35). Genes: argJ (SAMN05444858_11721, A0A1N7DJX7)
  L-glutamate + acetyl-CoA = N-acetyl-L-glutamate + CoA + H(+) [RHEA:24292]
  N(2)-acetyl-L-ornithine + L-glutamate = N-acetyl-L-glutamate + L-ornithine [RHEA:15349]
Step 2 of 4: acetylglutamate kinase (EC 2.7.2.8). Genes: argB (SAMN05444858_11720, A0A1N7DJN4)
  N-acetyl-L-glutamate + ATP = N-acetyl-L-glutamyl 5-phosphate + ADP [RHEA:14629]
Step 3 of 4: N-acetyl-gamma-glutamyl-phosphate reductase (EC 1.2.1.38). Genes: argC (SAMN05444858_11722, A0A1N7DJR5)
  N-acetyl-L-glutamate 5-semialdehyde + phosphate + NADP(+) = N-acetyl-L-glutamyl 5-phosphate + NADPH + H(+) [RHEA:21588]
Step 4 of 4: acetylornithine transaminase (EC 2.6.1.11). Genes: argD (SAMN05444858_11719, A0A1N7DJP9)
  N(2)-acetyl-L-ornithine + 2-oxoglutarate = N-acetyl-L-glutamate 5-semialdehyde + L-glutamate [RHEA:18049]

Sub-pathway: carbamoyl phosphate from bicarbonate
Step 1 of 1: carbamoyl-phosphate synthase (glutamine-hydrolyzing) (EC 6.3.5.5). Genes: carA (SAMN05444858_11762, A0A1N7DLE7)
  hydrogencarbonate + L-glutamine + 2 ATP + H2O = carbamoyl phosphate + L-glutamate + 2 ADP + phosphate + 2 H(+) [RHEA:18633]
  L-glutamine + H2O = L-glutamate + NH4(+) [RHEA:15889]
Step 1 of 1: carbamoyl-phosphate synthase (glutamine-hydrolyzing) (EC 6.3.5.5); carbamoyl-phosphate synthase (ammonia) (EC 6.3.4.16). Genes: carB (SAMN05444858_11761, A0A1N7DLM0)
  hydrogencarbonate + L-glutamine + 2 ATP + H2O = carbamoyl phosphate + L-glutamate + 2 ADP + phosphate + 2 H(+) [RHEA:18633]
  hydrogencarbonate + NH4(+) + 2 ATP = carbamoyl phosphate + 2 ADP + phosphate + 2 H(+) [RHEA:18029]

Sub-pathway: L-arginine from L-ornithine and carbamoyl phosphate
Step 2 of 3: argininosuccinate synthase (EC 6.3.4.5). Genes: argG (SAMN05444858_11716, A0A1N7DJM2)
  L-citrulline + L-aspartate + ATP = 2-(N(omega)-L-arginino)succinate + AMP + diphosphate + H(+) [RHEA:10932]
Step 3 of 3: argininosuccinate lyase (EC 4.3.2.1). Genes: argH (SAMN05444858_11715, A0A1N7DJP1)
  2-(N(omega)-L-arginino)succinate = fumarate + L-arginine [RHEA:24020]

Not placed at a step:
Other members. Genes: argR (SAMN05444858_11717, A0A1N7DJT3)
